UMP biosynthesis via de novo pathway in Patiriisocius marinus

Class: Pyrimidine metabolism. Proteins placed by automatic annotation (unreviewed entries).

Sub-pathway: (S)-dihydroorotate from bicarbonate
Step 1 of 3: carbamoyl-phosphate synthase (glutamine-hydrolyzing) (EC 6.3.5.5); glutaminase (EC 3.5.1.2). Genes: carA (ULMA_28860, A0A5J4J428)
  hydrogencarbonate + L-glutamine + 2 ATP + H2O = carbamoyl phosphate + L-glutamate + 2 ADP + phosphate + 2 H(+) [RHEA:18633]
  L-glutamine + H2O = L-glutamate + NH4(+) [RHEA:15889]
Step 2 of 3: aspartate carbamoyltransferase (EC 2.1.3.2). Genes: pyrB (ULMA_26170, A0A5J4IRK0)
  carbamoyl phosphate + L-aspartate = N-carbamoyl-L-aspartate + phosphate + H(+) [RHEA:20013]

Sub-pathway: orotate from (S)-dihydroorotate (quinone route)
Step 1 of 1: dihydroorotate dehydrogenase (quinone) (EC 1.3.5.2). Genes: pyrD (ULMA_30170, A0A5J4ISF0)
  (S)-dihydroorotate + a quinone = orotate + a quinol [RHEA:30187]

Sub-pathway: UMP from orotate
Step 1 of 2: orotate phosphoribosyltransferase (EC 2.4.2.10). Genes: pyrE (ULMA_18800, A0A5J4IZ37)
  orotidine 5'-phosphate + diphosphate = orotate + 5-phospho-alpha-D-ribose 1-diphosphate [RHEA:10380]
Step 2 of 2: orotidine-5'-phosphate decarboxylase (EC 4.1.1.23). Genes: pyrF (ULMA_21030, A0A5J4IQB5)
  orotidine 5'-phosphate + H(+) = UMP + CO2 [RHEA:11596]
